Organism: Chara braunii
Source: MapMan bin assignment (PLAZA 5.0)

Genes assigned to this bin (1):
- CBR_g13033

MapMan bin: Protein modification > phosphorylation > protein aspartate phosphatase superfamily > FCP phosphatase families > subcluster H/CPL1-2 phosphatase
Identifier: 18.4.26.1.5
Parent bin: Protein modification > phosphorylation > protein aspartate phosphatase superfamily > FCP phosphatase families
